Organism: Thellungiella parvula
Source: TparvulaCyc enzyme list, placed on PMN pathways by enzyme name (computationally predicted pathway/genome database)

Reactions in order:
1. L-glutamate + H+ => 4-aminobutanoate + CO2 (EC 4.1.1.15)
   enzyme: glutamate decarboxylase A, encoded by TP3G15880, TP6G26900, TP5G21030, TP2G13430, TP_UN1226_001
2. 4-aminobutanoate + 2-oxoglutarate => succinate semialdehyde + L-glutamate (EC 2.6.1.19)
   enzyme: 4-aminobutyrate aminotransferase, encoded by TP3G20000
3. H+ + NADPH + succinate semialdehyde => NADP+ + 4-hydroxybutanoate (EC 1.1.1)
   enzyme: succinate semialdehyde reductase (NADPH), encoded by TP3G22470, TP2G26710
4. 4-aminobutanoate + pyruvate => succinate semialdehyde + L-alanine (EC 2.6.1.96)
   enzyme: gamma aminobutyrate transaminase, encoded by TP3G20000
   follows step 1
5. succinate semialdehyde + H2O + NAD+ => succinate + NADH + 2 H+ (EC 1.2.1.24)
   enzyme: succinate semialdehyde dehydrogenase (NAD+), encoded by TP5G34490
   follows step 2

Genes (9): TP3G15880, TP6G26900, TP5G21030, TP2G13430, TP_UN1226_001, TP3G20000, TP3G22470, TP2G26710, TP5G34490

This is the pathway L-glutamate degradation IV

Identifier: PWY-4321
Synonyms: GABA shunt; 4-aminobutyrate shunt; γ-aminobutyrate shunt
Pathway class: L-glutamate Degradation
Evidence in the reference record: computational

Summary (from the reference record of this pathway):
4-aminobutanoate (GABA) is the major inhibitory neurotransmitter in the mammalian brain. Recent findings suggest that GABA has a role as a signal molecule in plants as well [PMID 15003233]. In both animals and plants GABA is produced by the cytosolic enzyme glutamate decarboxylase. GABA is degraded to succinate by the enzymes γ-aminobutyrate transaminase and NAD-dependent succinate semialdehyde dehydrogenase. The transamination of (GABA) with 2-oxoglutarate to form succinate semialdehyde was first discovered in mammalian brain [PMID 13044808]. The action of these three enzymes combined defines a short pathway known as the GABA shunt, since it channels glutamate into the the TCA cycle I (prokaryotic) bypassing two steps of that cycle. This eukaryotic pathway starts at the cytosol, where GABA is formed from glutamate. GABA then enters the mytochondrion, where the other two enzymes operate [PMID 15003233]. An alternative route of converting succinic semialdehyde is via the cytosolic enzyme γ-hydroxybutyrate dehydrogenase. The role of the alternative product 4-hydroxybutyrate in plants is unclear. While mammals only have 2-oxoglutarate-dependent GABA-transaminase (see GABA shunt), both 2-oxoglutarate-dependent and pyruvate-dependent GABA-transaminase activities have been detected in crude plant extracts. The physiological roles and significance of this pathway include: 1) Assimilates carbons from glutamate to succinate which then enters the TCA cycle and thus functions as part of the mechanism plants use to maintain the carbon-nitrogen balance; 2) Protects plants from oxidative stress by providing the mitochondrial respiratory chain with NADH and succinate, generated in the succinic semialdehyde dehydrogenase reaction; 3) Glutamate decarboxylase (GAD) is activated by acidic pH, and that the reaction catalyzed by GAD removes protons suggesting the pathway may also regulate the cytosolic pH balance; 4) The intermediate metabolite γ-aminobutyrate (GABA) is speculated to function as a nitrogen storage form, a deterrent of plant pathogen, an osmo-regulator, and a plant signal molecule involved in pollen tube growth. For a comprehensive review see [PMID 15003233].
